Efferocytosis - Sphingopyxis sp. J-6
KEGG pathway spjj04148
Organism: Sphingopyxis sp. J-6 (Prokaryotes > Bacteria > Alphaproteobacteria > Sphingopyxis)
The steps and any description are KEGG's general ones. This genome's genes are matched to them by orthology.
Class: Cellular Processes > Transport and catabolism

Genes:
  rocF (V6U71_02705): (GenBank) arginase [K01476; EC 3.5.3.1]
  speB (V6U71_06715): (GenBank) agmatinase [K01476; EC 3.5.3.1]
  V6U71_08755: type III PLP-dependent enzyme [K01581; EC 4.1.1.17]
  petA (V6U71_10610): (GenBank) ubiquinol-cytochrome c reductase iron-sulfur subunit [K00411; EC 7.1.1.8]
